# Chromatin organisation > histone chaperone activities > CAF1 histone chaperone complex

Organism: Cardamine hirsuta
Source: MapMan bin assignment (PLAZA 5.0)

Chromatin organisation > histone chaperone activities > CAF1 histone chaperone complex > component CAF1a/FAS1 (1):
- CARHR057120

Chromatin organisation > histone chaperone activities > CAF1 histone chaperone complex > component CAF1b/FAS2 (1):
CARHR278600

Chromatin organisation > histone chaperone activities > CAF1 histone chaperone complex > component CAF1c/MSI (5):
- CARHR107030
- CARHR109950
- CARHR237580
- CARHR243330
- CARHR272030

Identifier: 12.2.1
Parent bin: Chromatin organisation > histone chaperone activities
Child terms with annotated genes: Chromatin organisation > histone chaperone activities > CAF1 histone chaperone complex > component CAF1a/FAS1 (1); Chromatin organisation > histone chaperone activities > CAF1 histone chaperone complex > component CAF1b/FAS2 (1); Chromatin organisation > histone chaperone activities > CAF1 histone chaperone complex > component CAF1c/MSI (5)
